5-methoxycarbonylmethyl-2-thiouridine-tRNA biosynthesis in Dictyostelium discoideum

Class: tRNA modification. Proteins placed by automatic annotation (unreviewed entries).

Other members. Genes: elp1 (DDB_G0284075, Q54Q66), DDB_G0276569 (Q551I8)
